Organism: Gossypium raimondii
Source: PlantRegMap
Method: promoter scan with the factor's binding motif, no further support

Genes with the motif in their promoter (445):
Gorai.001G005300 Gorai.001G016500 Gorai.001G022800 Gorai.001G033600 Gorai.001G041200 Gorai.001G043200 Gorai.001G044800 Gorai.001G047800 Gorai.001G053900 Gorai.001G055600 Gorai.001G060500 Gorai.001G062900 Gorai.001G107100 Gorai.001G111300 Gorai.001G114400 Gorai.001G152700 Gorai.001G157900 Gorai.001G170200 Gorai.001G184200 Gorai.001G192200 Gorai.001G206700 Gorai.001G206800 Gorai.001G220200 Gorai.001G222000 Gorai.001G223300
Gorai.001G255100 Gorai.001G255900 Gorai.001G264600 Gorai.001G266600 Gorai.002G006100 Gorai.002G031000 Gorai.002G043900 Gorai.002G044100 Gorai.002G047700 Gorai.002G057900 Gorai.002G061500 Gorai.002G066300 Gorai.002G067800 Gorai.002G075700 Gorai.002G078600 Gorai.002G093700 Gorai.002G096600 Gorai.002G099500 Gorai.002G106900 Gorai.002G123400 Gorai.002G125800 Gorai.002G141100 Gorai.002G146200 Gorai.002G163100 Gorai.002G171000
Gorai.002G177100 Gorai.002G184100 Gorai.002G186500 Gorai.002G186600 Gorai.002G195600 Gorai.002G229400 Gorai.002G234700 Gorai.002G238000 Gorai.002G242000 Gorai.003G009500 Gorai.003G011100 Gorai.003G018900 Gorai.003G038300 Gorai.003G039100 Gorai.003G093500 Gorai.003G101100 Gorai.003G108700 Gorai.003G122400 Gorai.003G122600 Gorai.003G124100 Gorai.003G127700 Gorai.003G146500 Gorai.003G156500 Gorai.003G156700 Gorai.003G157300
Gorai.003G162300 Gorai.003G169000 Gorai.003G172200 Gorai.003G183700 Gorai.004G043100 Gorai.004G049600 Gorai.004G053900 Gorai.004G061500 Gorai.004G072700 Gorai.004G076500 Gorai.004G082800 Gorai.004G083000 Gorai.004G093800 Gorai.004G096400 Gorai.004G096500 Gorai.004G100700 Gorai.004G104600 Gorai.004G110200 Gorai.004G134300 Gorai.004G150700 Gorai.004G150800 Gorai.004G171200 Gorai.004G172900 Gorai.004G173900 Gorai.004G176900
Gorai.004G183700 Gorai.004G190700 Gorai.004G192400 Gorai.004G192500 Gorai.004G193200 Gorai.004G197600 Gorai.004G199900 Gorai.004G200000 Gorai.004G208000 Gorai.004G227400 Gorai.004G228800 Gorai.004G231200 Gorai.004G243400 Gorai.004G265400 Gorai.004G270700 Gorai.004G271200 Gorai.004G273100 Gorai.004G273300 Gorai.004G286900 Gorai.004G293900 Gorai.005G028700 Gorai.005G028800 Gorai.005G030600 Gorai.005G040000 Gorai.005G058600
Gorai.005G067900 Gorai.005G071100 Gorai.005G075100 Gorai.005G089500 Gorai.005G089900 Gorai.005G092100 Gorai.005G100300 Gorai.005G106200 Gorai.005G114000 Gorai.005G152300 Gorai.005G152900 Gorai.005G162800 Gorai.005G167700 Gorai.005G174300 Gorai.005G188600 Gorai.005G220800 Gorai.005G227700 Gorai.005G248300 Gorai.005G251000 Gorai.005G264100 Gorai.005G265400 Gorai.006G012500 Gorai.006G017400 Gorai.006G033600 Gorai.006G046800
Gorai.006G070100 Gorai.006G072500 Gorai.006G104200 Gorai.006G111900 Gorai.006G116100 Gorai.006G116800 Gorai.006G131800 Gorai.006G141200 Gorai.006G143600 Gorai.006G146700 Gorai.006G156900 Gorai.006G158500 Gorai.006G161400 Gorai.006G182200 Gorai.006G188000 Gorai.006G203700 Gorai.006G208000 Gorai.006G218600 Gorai.006G219200 Gorai.006G235200 Gorai.006G250000 Gorai.006G261000 Gorai.006G263200 Gorai.007G000600 Gorai.007G013200
Gorai.007G027200 Gorai.007G027300 Gorai.007G027500 Gorai.007G027700 Gorai.007G028500 Gorai.007G034200 Gorai.007G039900 Gorai.007G046200 Gorai.007G054700 Gorai.007G054800 Gorai.007G063000 Gorai.007G073000 Gorai.007G075500 Gorai.007G087100 Gorai.007G095400 Gorai.007G098100 Gorai.007G101800 Gorai.007G126400 Gorai.007G126500 Gorai.007G127400 Gorai.007G129700 Gorai.007G135400 Gorai.007G164400 Gorai.007G165500 Gorai.007G166500
Gorai.007G175500 Gorai.007G184400 Gorai.007G186300 Gorai.007G199700 Gorai.007G207000 Gorai.007G208200 Gorai.007G209400 Gorai.007G216500 Gorai.007G217300 Gorai.007G217400 Gorai.007G260300 Gorai.007G281500 Gorai.007G281800 Gorai.007G292000 Gorai.007G305600 Gorai.007G330800 Gorai.007G335400 Gorai.007G358500 Gorai.007G364100 Gorai.007G372800 Gorai.007G377000 Gorai.008G011000 Gorai.008G017100 Gorai.008G025400 Gorai.008G035800
Gorai.008G043100 Gorai.008G058300 Gorai.008G077900 Gorai.008G081500 Gorai.008G086500 Gorai.008G090000 Gorai.008G102800 Gorai.008G104600 Gorai.008G105500 Gorai.008G115400 Gorai.008G121500 Gorai.008G124500 Gorai.008G127800 Gorai.008G143700 Gorai.008G177400 Gorai.008G197800 Gorai.008G203400 Gorai.008G216600 Gorai.008G224300 Gorai.008G226000 Gorai.008G228300 Gorai.008G232400 Gorai.008G233800 Gorai.008G234900 Gorai.008G252100
Gorai.008G252200 Gorai.008G263300 Gorai.008G267500 Gorai.009G018200 Gorai.009G019800 Gorai.009G037300 Gorai.009G038200 Gorai.009G039900 Gorai.009G057300 Gorai.009G064400 Gorai.009G123300 Gorai.009G126700 Gorai.009G134400 Gorai.009G138700 Gorai.009G140900 Gorai.009G145000 Gorai.009G151300 Gorai.009G166200 Gorai.009G171200 Gorai.009G176100 Gorai.009G179400 Gorai.009G195100 Gorai.009G196500 Gorai.009G197700 Gorai.009G201200
Gorai.009G211600 Gorai.009G219100 Gorai.009G220800 Gorai.009G228500 Gorai.009G228600 Gorai.009G239600 Gorai.009G242700 Gorai.009G243900 Gorai.009G248800 Gorai.009G262100 Gorai.009G284100 Gorai.009G292100 Gorai.009G300100 Gorai.009G300200 Gorai.009G310400 Gorai.009G313900 Gorai.009G321600 Gorai.009G327400 Gorai.009G337000 Gorai.009G361200 Gorai.009G361700 Gorai.009G379700 Gorai.009G385900 Gorai.009G387600 Gorai.009G397200
Gorai.009G411700 Gorai.009G412000 Gorai.009G433300 Gorai.009G438600 Gorai.009G450300 Gorai.009G455500 Gorai.010G022100 Gorai.010G022200 Gorai.010G042300 Gorai.010G061400 Gorai.010G064400 Gorai.010G066000 Gorai.010G074900 Gorai.010G081700 Gorai.010G084700 Gorai.010G086600 Gorai.010G086800 Gorai.010G094900 Gorai.010G097700 Gorai.010G098300 Gorai.010G107900 Gorai.010G119300 Gorai.010G119600 Gorai.010G120900 Gorai.010G127500
Gorai.010G134400 Gorai.010G143400 Gorai.010G155200 Gorai.010G167700 Gorai.010G170600 Gorai.010G188500 Gorai.010G206600 Gorai.010G212100 Gorai.010G213100 Gorai.010G233100 Gorai.010G243200 Gorai.010G249900 Gorai.010G252300 Gorai.011G000500 Gorai.011G006900 Gorai.011G030700 Gorai.011G038600 Gorai.011G059500 Gorai.011G063400 Gorai.011G065700 Gorai.011G085300 Gorai.011G087700 Gorai.011G093000 Gorai.011G099100 Gorai.011G099300
Gorai.011G105400 Gorai.011G106500 Gorai.011G114700 Gorai.011G114900 Gorai.011G131500 Gorai.011G135300 Gorai.011G146100 Gorai.011G148200 Gorai.011G149900 Gorai.011G151900 Gorai.011G160100 Gorai.011G162000 Gorai.011G163200 Gorai.011G165600 Gorai.011G175100 Gorai.011G184400 Gorai.011G190000 Gorai.011G205000 Gorai.011G205300 Gorai.011G214100 Gorai.011G234500 Gorai.011G236100 Gorai.011G240600 Gorai.011G253800 Gorai.011G257300
Gorai.011G267000 Gorai.011G270900 Gorai.011G271400 Gorai.011G274600 Gorai.011G292300 Gorai.012G014800 Gorai.012G023100 Gorai.012G026600 Gorai.012G029100 Gorai.012G030500 Gorai.012G031100 Gorai.012G031600 Gorai.012G043700 Gorai.012G065300 Gorai.012G078800 Gorai.012G091100 Gorai.012G103100 Gorai.012G107000 Gorai.012G125500 Gorai.012G130100 Gorai.012G131600 Gorai.012G140800 Gorai.012G158000 Gorai.012G165100 Gorai.012G166500
Gorai.013G001600 Gorai.013G014100 Gorai.013G014200 Gorai.013G017800 Gorai.013G028200 Gorai.013G028300 Gorai.013G055000 Gorai.013G065400 Gorai.013G075400 Gorai.013G076900 Gorai.013G080500 Gorai.013G082400 Gorai.013G090500 Gorai.013G099500 Gorai.013G099600 Gorai.013G101300 Gorai.013G102300 Gorai.013G102600 Gorai.013G106300 Gorai.013G113800 Gorai.013G115100 Gorai.013G128300 Gorai.013G129400 Gorai.013G133300 Gorai.013G139300
Gorai.013G149200 Gorai.013G154300 Gorai.013G167500 Gorai.013G175100 Gorai.013G185700 Gorai.013G190100 Gorai.013G190700 Gorai.013G200200 Gorai.013G215300 Gorai.013G220000 Gorai.013G221700 Gorai.013G227700 Gorai.013G252900 Gorai.013G256000 Gorai.013G260100 Gorai.013G269500 Gorai.N004600 Gorai.N006100 Gorai.N012600 Gorai.N017000

Regulon: Gorai.012G117800 targets
